Autophagy - other - Bipolaris sorokiniana
KEGG pathway bsc04136
Organism: Bipolaris sorokiniana (Eukaryotes > Fungi > Ascomycetes > Dothideomycetes)
Projected from a reference pathway through KEGG orthologs, so not all of it need apply to this organism.
Class: Cellular Processes > Transport and catabolism

## Interactions and regulation (reference wiring, genes placed by orthology)
* Key: -> activation, -| inhibition, => induced expression, =| repressed expression, --- binding, -+- dissociation, ..> indirect effect, -/- lost interaction, ... state change.
* COCSADRAFT_113952 [RAPTOR] --- COCSADRAFT_39846 [MTOR]
* COCSADRAFT_39846 [MTOR] --- COCSADRAFT_175230 [MLST8]
* the complex of COCSADRAFT_113952 [RAPTOR] + COCSADRAFT_39846 [MTOR] + COCSADRAFT_175230 [MLST8] -| the complex of COCSADRAFT_229331 [ULK2] + COCSADRAFT_268102 [ATG13] + COCSADRAFT_163371 [ATG11] + COCSADRAFT_81923 [ATG101] (phosphorylation)
* the complex of COCSADRAFT_113952 [RAPTOR] + COCSADRAFT_39846 [MTOR] + COCSADRAFT_175230 [MLST8] -> COCSADRAFT_186617 [IGBP1]
* COCSADRAFT_186617 [IGBP1] -> COCSADRAFT_32455 [PPP2C]
* COCSADRAFT_32455 [PPP2C] -| the complex of COCSADRAFT_229331 [ULK2] + COCSADRAFT_268102 [ATG13] + COCSADRAFT_163371 [ATG11] + COCSADRAFT_81923 [ATG101] (dephosphorylation)
* COCSADRAFT_229331 [ULK2] -> COCSADRAFT_268102 [ATG13]
* COCSADRAFT_268102 [ATG13] --- COCSADRAFT_81923 [ATG101]; COCSADRAFT_163371 [ATG11]
* COCSADRAFT_163371 [ATG11] --- COCSADRAFT_81923 [ATG101]
* COCSADRAFT_90612 [PIK3C3] -> 1-Phosphatidyl-D-myo-inositol (phosphorylation)
* COCSADRAFT_95625 [ATG10L] -> COCSADRAFT_79526 [ATG12]
* COCSADRAFT_95423 [ATG5] --- COCSADRAFT_79526 [ATG12]
* the complex of COCSADRAFT_79526 [ATG12] + COCSADRAFT_95423 [ATG5] -> COCSADRAFT_127823 [GABARAP] (indirect effect)
* the complex of COCSADRAFT_79526 [ATG12] + COCSADRAFT_95423 [ATG5] -> COCSADRAFT_92097 [ATG3]
* COCSADRAFT_92097 [ATG3] -> COCSADRAFT_127823 [GABARAP]
* COCSADRAFT_79257 [ATG4] -> COCSADRAFT_127823 [GABARAP]
* COCSADRAFT_79257 [ATG4] -| the complex of COCSADRAFT_127823 [GABARAP] + Phosphatidylethanolamine
* COCSADRAFT_303242 [ATG7] -> COCSADRAFT_79526 [ATG12]; COCSADRAFT_127823 [GABARAP]

## Genes
* COCSADRAFT_113952: hypothetical protein [K07204]
* COCSADRAFT_39846: hypothetical protein [K07203; EC 2.7.11.1]
* COCSADRAFT_175230: hypothetical protein [K08266]
* COCSADRAFT_229331: hypothetical protein [K08269; EC 2.7.11.1]
* COCSADRAFT_268102: hypothetical protein [K08331]
* COCSADRAFT_81923: hypothetical protein [K19730]
* COCSADRAFT_163371: hypothetical protein [K08330]
* COCSADRAFT_186617: hypothetical protein [K17606]
* COCSADRAFT_32455: hypothetical protein [K04382; EC 3.1.3.16]
* COCSADRAFT_169464: hypothetical protein [K17907]
* COCSADRAFT_252543: hypothetical protein [K17906]
* COCSADRAFT_106245: hypothetical protein [K17908]
* COCSADRAFT_37959: hypothetical protein [K08334]
* COCSADRAFT_90612: hypothetical protein [K00914; EC 2.7.1.137]
* COCSADRAFT_156002: hypothetical protein [K08333; EC 2.7.11.1]
* COCSADRAFT_79526: hypothetical protein [K08336]
* COCSADRAFT_95423: hypothetical protein [K08339]
* COCSADRAFT_303242: hypothetical protein [K08337]
* COCSADRAFT_95625: hypothetical protein [K17888]
* COCSADRAFT_92097: hypothetical protein [K08343]
* COCSADRAFT_127823: hypothetical protein [K08341]
* COCSADRAFT_79257: hypothetical protein [K08342; EC 3.4.22.-]
